Organism: Juglans regia
Source: PlantRegMap
Method: promoter scan with the factor's binding motif, no further support

Genes with the motif in their promoter (159):
WALNUT_00000227, WALNUT_00000722, WALNUT_00000731, WALNUT_00000931, WALNUT_00001060, WALNUT_00001106, WALNUT_00001377, WALNUT_00001445, WALNUT_00001724, WALNUT_00001828, WALNUT_00003048, WALNUT_00003098, WALNUT_00003406, WALNUT_00003546, WALNUT_00003607, WALNUT_00003659, WALNUT_00004149, WALNUT_00004249, WALNUT_00004304, WALNUT_00004310, WALNUT_00004325, WALNUT_00004473, WALNUT_00004822, WALNUT_00005070, WALNUT_00005111,
WALNUT_00005360, WALNUT_00005394, WALNUT_00005476, WALNUT_00005713, WALNUT_00005975, WALNUT_00006046, WALNUT_00006345, WALNUT_00006544, WALNUT_00006711, WALNUT_00007041, WALNUT_00007072, WALNUT_00007587, WALNUT_00007694, WALNUT_00007831, WALNUT_00007841, WALNUT_00007967, WALNUT_00008178, WALNUT_00008294, WALNUT_00008424, WALNUT_00008430, WALNUT_00008490, WALNUT_00009214, WALNUT_00009311, WALNUT_00009364, WALNUT_00009449,
WALNUT_00009511, WALNUT_00009577, WALNUT_00009957, WALNUT_00010624, WALNUT_00010754, WALNUT_00010846, WALNUT_00010863, WALNUT_00010957, WALNUT_00011006, WALNUT_00012653, WALNUT_00012723, WALNUT_00012908, WALNUT_00013165, WALNUT_00013249, WALNUT_00013709, WALNUT_00013753, WALNUT_00014013, WALNUT_00014218, WALNUT_00014846, WALNUT_00014853, WALNUT_00015290, WALNUT_00015447, WALNUT_00015636, WALNUT_00015684, WALNUT_00015720,
WALNUT_00015817, WALNUT_00015911, WALNUT_00016004, WALNUT_00016051, WALNUT_00016339, WALNUT_00016500, WALNUT_00016564, WALNUT_00016704, WALNUT_00016946, WALNUT_00017159, WALNUT_00017185, WALNUT_00017436, WALNUT_00017636, WALNUT_00018107, WALNUT_00018420, WALNUT_00018598, WALNUT_00018718, WALNUT_00018992, WALNUT_00019275, WALNUT_00019393, WALNUT_00019398, WALNUT_00019939, WALNUT_00020111, WALNUT_00020376, WALNUT_00020421,
WALNUT_00020532, WALNUT_00020545, WALNUT_00020551, WALNUT_00020575, WALNUT_00020641, WALNUT_00020853, WALNUT_00020930, WALNUT_00021079, WALNUT_00021289, WALNUT_00021487, WALNUT_00021779, WALNUT_00022325, WALNUT_00022865, WALNUT_00022967, WALNUT_00023088, WALNUT_00023216, WALNUT_00023573, WALNUT_00023615, WALNUT_00023875, WALNUT_00023909, WALNUT_00023944, WALNUT_00023952, WALNUT_00023962, WALNUT_00024029, WALNUT_00024036,
WALNUT_00024037, WALNUT_00024076, WALNUT_00024172, WALNUT_00024214, WALNUT_00024517, WALNUT_00024688, WALNUT_00024840, WALNUT_00024878, WALNUT_00024940, WALNUT_00025642, WALNUT_00025864, WALNUT_00025921, WALNUT_00026034, WALNUT_00026456, WALNUT_00026526, WALNUT_00026598, WALNUT_00026738, WALNUT_00026790, WALNUT_00026891, WALNUT_00026936, WALNUT_00027087, WALNUT_00027093, WALNUT_00027646, WALNUT_00027934, WALNUT_00028247,
WALNUT_00028766, WALNUT_00030366, WALNUT_00030569, WALNUT_00030781, WALNUT_00030852, WALNUT_00031031, WALNUT_00031343, WALNUT_00032105, WALNUT_00032248

Regulon: WALNUT_00017068 targets
